MapMan bin: Amino acid metabolism > biosynthesis > shikimate family > tryptophan > tryptophan synthase heterodimer
Species: Chlamydomonas reinhardtii
Database: MapMan bin assignment (PLAZA 5.0)
Identifier: 4.1.5.3.5
Parent bin: Amino acid metabolism > biosynthesis > shikimate family > tryptophan
Child terms with annotated genes: Amino acid metabolism > biosynthesis > shikimate family > tryptophan > tryptophan synthase heterodimer > subunit alpha (1); Amino acid metabolism > biosynthesis > shikimate family > tryptophan > tryptophan synthase heterodimer > subunit beta (1)

Amino acid metabolism > biosynthesis > shikimate family > tryptophan > tryptophan synthase heterodimer > subunit alpha (1):
CHLRE_12g528700v5

Amino acid metabolism > biosynthesis > shikimate family > tryptophan > tryptophan synthase heterodimer > subunit beta (1):
- CHLRE_03g161400v5 (uncharacterized protein)
